Xylan Metabolism in Algibacter pectinivorans DSM 25730
Subsystem of EMBL GEMs Algibacter pectinivorans DSM 25730, a genome-scale metabolic model of Algibacter pectinivorans DSM 25730. It holds 6 reactions and 4 genes.
The model file names no subsystems; reactions are grouped by the subsystem or pathway that their identifiers have in BiGG, VMH, KEGG or MetaCyc, so a group may be only a fragment of its pathway.

- H2O + Xylan (4 backbone units, 1 glcur side chain) <-> D-Glucuronate + Xylotetraose in the cytosol. Alpha-glucuronidase, de-branching xylan, no gene assigned.
- 3 H2O + Xylotetraose <-> 4 D-Xylose in the cytosol. Exo-xylosidase, encoded by WP_092851220.1 or WP_092852546.1.
- 2 H2O + Xylotriose <-> 3 D-Xylose in the cytosol. Exo-xylosidase, encoded by WP_092851220.1 or WP_092852546.1.
- H2O + Xylobiose <-> 2 D-Xylose in the cytosol. Exo-xylosidase, encoded by WP_092851220.1 or WP_092852546.1.
- H2O + Xylan (12 backbone units, 3 glcur side chain) -> Xylan (4 backbone units, 1 glcur side chain) + Xylan (8 backbone units, 2 glcur side chain) in the extracellular space. Xylanase (endo-acting) (extracellular), encoded by WP_092850956.1 or WP_092850957.1.
- H2O + Xylan (8 backbone units, 2 glcur side chain) -> 2 Xylan (4 backbone units, 1 glcur side chain) in the extracellular space. Xylanase (endo-acting) (extracellular), encoded by WP_092850956.1 or WP_092850957.1.